Urea degradation in Gordonia soli NBRC 108243

Class: Nitrogen metabolism. Proteins placed by automatic annotation (unreviewed entries).

Sub-pathway: CO(2) and NH(3) from urea (urease route)
Step 1 of 1: urease (EC 3.5.1.5). Genes: ureC (GS4_26_01230, M0QLX4), ureA (GS4_26_01250, M0QQE7)
  urea + 2 H2O + H(+) = hydrogencarbonate + 2 NH4(+) [RHEA:20557]
